Proline biosynthesis in archaeon GW2011 AR15

Genome GCA_000830295.1 (Other_Archaea); 3 of 4 orthologous groups present.

- ProB, Glutamate 5-kinase (COG0263; EC 2.7.2.11): QT06_C0001G1330 (AJF62142.1, 276 aa)
- ProA, Gamma-glutamyl phosphate reductase (COG0014; EC 1.2.1.41): QT06_C0001G1332 (AJF62144.1, 407 aa)
- ProC, Pyrroline-5-carboxylate reductase (COG0345; EC 1.5.1.2): QT06_C0001G1331 (AJF62143.1, 241 aa)
Not found in this genome: OCDMu (COG2423)
